Pathway: Tryptophan metabolism - Otariodibacter oris
KEGG pathway ooi00380
Organism: Otariodibacter oris (Prokaryotes > Bacteria > other Gammaproteobacteria > Otariodibacter)
Derived from the reference map by orthology, which does not show that the pathway is active here.
Class: Metabolism > Amino acid metabolism

[Reactions]
L-Tryptophan => Indole. L-Tryptophan + H2O <=> Indole + Pyruvate + Ammonia (R00673, EC 4.1.99.1). Catalysed by tryptophanase: A6A10_02035.
3-Hydroxyanthranilate => Cinnavalininate. 2 3-Hydroxyanthranilate + 4 Oxygen <=> Cinnavalininate + 2 Superoxide + 2 Hydrogen peroxide + 2 H+ (R02670, EC 1.11.1.6). Catalysed by catalase: A6A10_02530.
2-Oxoadipate => Glutaryl-CoA. 2-Oxoadipate + CoA + NAD+ <=> Glutaryl-CoA + CO2 + NADH + H+ (R01933, EC 1.2.1.-). Catalysed by dihydrolipoyl dehydrogenase: A6A10_00460, A6A10_03765; 2-oxoglutarate dehydrogenase E2 component (dihydrolipoamide succinyltransferase): A6A10_04585.
Crotonoyl-CoA => (S)-3-Hydroxybutanoyl-CoA. (S)-3-Hydroxybutanoyl-CoA <=> Crotonoyl-CoA + H2O (R03026, EC 4.2.1.17). Catalysed by 3-hydroxyacyl-CoA dehydrogenase / enoyl-CoA hydratase / 3-hydroxybutyryl-CoA epimerase: A6A10_03250.
(S)-3-Hydroxybutanoyl-CoA => Acetoacetyl-CoA. (S)-3-Hydroxybutanoyl-CoA + NAD+ <=> Acetoacetyl-CoA + NADH + H+ (R01975, EC 1.1.1.35). Catalysed by 3-hydroxyacyl-CoA dehydrogenase / enoyl-CoA hydratase / 3-hydroxybutyryl-CoA epimerase: A6A10_03250.
